A KEGG organism pathway
Organism: Primulina tabacum (Eukaryotes > Plants > Eudicots > African violet family)
Genes are placed on KEGG's reference pathway by orthology. The organism may not use every step.
Only part of this genome's gene assignments is listed here.

## Reaction sequence 1 (genes listed for only part of it)
1. Campesterol => 22alpha-Hydroxy-campesterol. Campesterol + Oxygen + [Reduced NADPH---hemoprotein reductase] <=> 22alpha-Hydroxy-campesterol + [Oxidized NADPH---hemoprotein reductase] + H2O (R07445, EC 1.14.14.178). Catalysed by steroid 22S-hydroxylase: 142531597.
2. 22alpha-Hydroxy-campesterol => (22S)-22-Hydroxycampest-4-en-3-one. Reaction R07446.
3. (22S)-22-Hydroxycampest-4-en-3-one => 22alpha-Hydroxy-5alpha-campestan-3-one. (22S)-22-Hydroxycampest-4-en-3-one + NADPH + H+ <=> 22alpha-Hydroxy-5alpha-campestan-3-one + NADP+ (R07447, EC 1.3.1.22). Catalysed by steroid 5-alpha-reductase: 142540222.
4. 22alpha-Hydroxy-5alpha-campestan-3-one => 3-Dehydro-6-deoxoteasterone. 22alpha-Hydroxy-5alpha-campestan-3-one + [Reduced NADPH---hemoprotein reductase] + Oxygen <=> 3-Dehydro-6-deoxoteasterone + [Oxidized NADPH---hemoprotein reductase] + H2O (R07791, EC 1.14.14.147). Catalysed by 3-epi-6-deoxocathasterone 23-monooxygenase: 142529944; 3-epi-6-deoxocathasterone 23-monooxygenase: 142528628.
5. 3-Dehydro-6-deoxoteasterone <=> 6-Deoxotyphasterol. Reaction R07473.
6. 6-Deoxotyphasterol => 6-Deoxocastasterone. 6-Deoxotyphasterol + NADPH + H+ + Oxygen <=> 6-Deoxocastasterone + NADP+ + H2O (R07474, EC 1.14.-.-). Catalysed by typhasterol/6-deoxotyphasterol 2alpha-hydroxylase: 142542490.
7. 6-Deoxocastasterone => 6alpha-Hydroxycastasterone. Reaction R07450.
8. 6alpha-Hydroxycastasterone => Castasterone. Reaction R07451.

## Further reactions
- Campest-4-en-3-one => 5alpha-Campestan-3-one. Campest-4-en-3-one + NADPH + H+ <=> 5alpha-Campestan-3-one + NADP+ (R07429, EC 1.3.1.22). Catalysed by steroid 5-alpha-reductase: 142540222.
- 5alpha-Campestan-3-one => 22alpha-Hydroxy-5alpha-campestan-3-one. 5alpha-Campestan-3-one + Oxygen + [Reduced NADPH---hemoprotein reductase] <=> 22alpha-Hydroxy-5alpha-campestan-3-one + [Oxidized NADPH---hemoprotein reductase] + H2O (R07453, EC 1.14.14.178). Catalysed by steroid 22S-hydroxylase: 142531597.
- 6-Deoxocathasterone => 6-Deoxoteasterone. 6-Deoxocathasterone + Oxygen <=> 6-Deoxoteasterone + H2O (R07448, EC 1.14.-.-). Catalysed by 3-epi-6-deoxocathasterone 23-monooxygenase: 142529944; 3-epi-6-deoxocathasterone 23-monooxygenase: 142528628.
- Typhasterol => Castasterone. Typhasterol + NADPH + H+ + Oxygen <=> Castasterone + NADP+ + H2O (R07470, EC 1.14.-.-). Catalysed by typhasterol/6-deoxotyphasterol 2alpha-hydroxylase: 142542490.
- Brassinolide <=> 26-Hydroxybrassinolide (R09762, EC 1.14.-.-). Catalysed by PHYB activation tagged suppressor 1: 142519361, 142521433, 142539091.
- Castasterone <=> 26-Hydroxycastasterone (R09761, EC 1.14.-.-). Catalysed by PHYB activation tagged suppressor 1: 142519361, 142521433, 142539091.
- 3-epi-6-Deoxocathasterone => 6-Deoxotyphasterol. 3-epi-6-Deoxocathasterone + [Reduced NADPH---hemoprotein reductase] + Oxygen <=> 6-Deoxotyphasterol + [Oxidized NADPH---hemoprotein reductase] + H2O (R07792, EC 1.14.14.147). Catalysed by 3-epi-6-deoxocathasterone 23-monooxygenase: 142529944; 3-epi-6-deoxocathasterone 23-monooxygenase: 142528628.
- Campestanol => 6-Deoxocathasterone. Campestanol + Oxygen + [Reduced NADPH---hemoprotein reductase] <=> 6-Deoxocathasterone + [Oxidized NADPH---hemoprotein reductase] + H2O (R07454, EC 1.14.14.178). Catalysed by steroid 22S-hydroxylase: 142531597.
- 6-Oxocampestanol => Cathasterone. 6-Oxocampestanol + Oxygen + NADPH <=> Cathasterone + NADP+ + H2O (R07430, EC 1.14.13.-). Catalysed by steroid 22S-hydroxylase: 142531597.
- Cathasterone => Teasterone. Cathasterone + Oxygen + Reduced acceptor <=> Teasterone + H2O + Acceptor (R07431, EC 1.14.-.-). Catalysed by 3-epi-6-deoxocathasterone 23-monooxygenase: 142529944; 3-epi-6-deoxocathasterone 23-monooxygenase: 142528628.
- Campest-4-en-3-one => (22S)-22-Hydroxycampest-4-en-3-one. Campest-4-en-3-one + Oxygen + [Reduced NADPH---hemoprotein reductase] <=> (22S)-22-Hydroxycampest-4-en-3-one + [Oxidized NADPH---hemoprotein reductase] + H2O (R07452, EC 1.14.14.178). Catalysed by steroid 22S-hydroxylase: 142531597.
- (22S)-22-Hydroxycampest-4-en-3-one => (22R,23R)-22,23-Dihydroxy-campest-4-en-3-one. (22S)-22-Hydroxycampest-4-en-3-one + [Reduced NADPH---hemoprotein reductase] + Oxygen <=> (22R,23R)-22,23-Dihydroxy-campest-4-en-3-one + [Oxidized NADPH---hemoprotein reductase] + H2O (R07787, EC 1.14.14.147). Catalysed by 3-epi-6-deoxocathasterone 23-monooxygenase: 142529944; 3-epi-6-deoxocathasterone 23-monooxygenase: 142528628.
- 22alpha-Hydroxy-campesterol => (22R,23R)-22,23-Dihydroxycampesterol. 22alpha-Hydroxy-campesterol + [Reduced NADPH---hemoprotein reductase] + Oxygen <=> (22R,23R)-22,23-Dihydroxycampesterol + [Oxidized NADPH---hemoprotein reductase] + H2O (R07786, EC 1.14.14.147). Catalysed by 3-epi-6-deoxocathasterone 23-monooxygenase: 142529944; 3-epi-6-deoxocathasterone 23-monooxygenase: 142528628.

Name of this pathway: Brassinosteroid biosynthesis - Primulina tabacum
KEGG pathway ptab00905
Class: Metabolism > Metabolism of terpenoids and polyketides

Brassinosteroids are a group of plant steroid hormones that regulate growth and development. More than fifty naturally occurring brassinosteroids have been identified in a wide range of plant species. The most abundant and widely occurring brassinosteroids are C28 steroids, and among them brassinolide (BL) is the most biologically active. Plants have multiple pathways for biosynthesis of BL, which are derived from the steroid biosynthetic pathway. Two pathways from campestanol to castasterone (CS), C6 oxidation and the late-C6 oxidation pathways, operate in many plants. Another branching pathway, the early-C22 oxidation pathway, was demonstrated using a brassinosteroid-deficient mutant of Arabidopsis thaliana. Recently, a new shortcut pathway from campesterol to 6-deoxotyphasterol was demonstrated by a functional analysis of cytochrome P450 monooxygenases responsible for brassinosteroid biosynthesis. Thus, at least four pathways are involved in the biosynthesis of CS, and CS is further metabolized to BL by lactonization of the B ring.
